Peptidoglycan biosynthesis in Streptococcus oralis subsp. dentisani

Class: Cell wall biogenesis. Proteins placed by automatic annotation (unreviewed entries).

Member: tetrahydrofolate synthase (EC 6.3.2.17). Genes: CYK16_06905 (A0A2I1UD04), CYK16_02535 (A0A2I1UGR3)
  (6S)-5,6,7,8-tetrahydrofolyl-(gamma-L-Glu)(n) + L-glutamate + ATP = (6S)-5,6,7,8-tetrahydrofolyl-(gamma-L-Glu)(n+1) + ADP + phosphate + H(+) [RHEA:10580]
Member: D-alanine--D-alanine ligase (EC 6.3.2.4). Genes: ddl (CYK16_06165, A0A2I1UDX3)
  2 D-alanine + ATP = D-alanyl-D-alanine + ADP + phosphate + H(+) [RHEA:11224]
Member: UDP-N-acetylmuramate dehydrogenase (EC 1.3.1.98). Genes: murB (CYK16_10145, A0A2I1UBM3)
  UDP-N-acetyl-alpha-D-muramate + NADP(+) = UDP-N-acetyl-3-O-(1-carboxyvinyl)-alpha-D-glucosamine + NADPH + H(+) [RHEA:12248]
Member: glutamate racemase (EC 5.1.1.3). Genes: murI (CYK16_07220, A0A2I1UD58)
  L-glutamate = D-glutamate [RHEA:12813]
Member: UDP-N-acetylmuramoyl-L-alanine--D-glutamate ligase (EC 6.3.2.9). Genes: murD (CYK16_00245, A0A2I1UFI8)
  UDP-N-acetyl-alpha-D-muramoyl-L-alanine + D-glutamate + ATP = UDP-N-acetyl-alpha-D-muramoyl-L-alanyl-D-glutamate + ADP + phosphate + H(+) [RHEA:16429]
Member: UDP-N-acetylmuramoyl-L-alanyl-D-glutamate--L-lysine ligase (EC 6.3.2.7). Genes: murE (CYK16_00495, A0A2I1UFM9)
  UDP-N-acetyl-alpha-D-muramoyl-L-alanyl-D-glutamate + L-lysine + ATP = UDP-N-acetyl-alpha-D-muramoyl-L-alanyl-gamma-D-glutamyl-L-lysine + ADP + phosphate + H(+) [RHEA:17969]
Member: UDP-N-acetylglucosamine 1-carboxyvinyltransferase (EC 2.5.1.7). Genes: murA (CYK16_07120, A0A2I1UD65), murA (CYK16_04280, A0A2I1UEY5)
  phosphoenolpyruvate + UDP-N-acetyl-alpha-D-glucosamine = UDP-N-acetyl-3-O-(1-carboxyvinyl)-alpha-D-glucosamine + phosphate [RHEA:18681]
Member: phospho-N-acetylmuramoyl-pentapeptide-transferase (EC 2.7.8.13). Genes: mraY (CYK16_01655, A0A2I1UGD8)
  UDP-N-acetyl-alpha-D-muramoyl-L-alanyl-gamma-D-glutamyl-L-lysyl-D-alanyl-D-alanine + di-trans,octa-cis-undecaprenyl phosphate = Mur2Ac(oyl-L-Ala-gamma-D-Glu-L-Lys-D-Ala-D-Ala)-di-trans,octa-cis-undecaprenyl diphosphate + UMP [RHEA:21920]
Member: undecaprenyldiphospho-muramoylpentapeptide beta-N-acetylglucosaminyltransferase (EC 2.4.1.227). Genes: murG (CYK16_00240, A0A2I1UFI7)
  Mur2Ac(oyl-L-Ala-gamma-D-Glu-L-Lys-D-Ala-D-Ala)-di-trans,octa-cis-undecaprenyl diphosphate + UDP-N-acetyl-alpha-D-glucosamine = beta-D-GlcNAc-(1->4)-Mur2Ac(oyl-L-Ala-gamma-D-Glu-L-Lys-D-Ala-D-Ala)-di-trans,octa-cis-undecaprenyl diphosphate + UDP + H(+) [RHEA:23192]
Member: UDP-N-acetylmuramate--L-alanine ligase (EC 6.3.2.8). Genes: murC (CYK16_00445, A0A2I1UFM6)
  UDP-N-acetyl-alpha-D-muramate + L-alanine + ATP = UDP-N-acetyl-alpha-D-muramoyl-L-alanine + ADP + phosphate + H(+) [RHEA:23372]
Member: UDP-N-acetylmuramoyl-tripeptide--D-alanyl-D-alanine ligase (EC 6.3.2.10). Genes: murF (CYK16_06170, A0A2I1UDQ2)
  D-alanyl-D-alanine + UDP-N-acetyl-alpha-D-muramoyl-L-alanyl-gamma-D-glutamyl-meso-2,6-diaminopimelate + ATP = UDP-N-acetyl-alpha-D-muramoyl-L-alanyl-gamma-D-glutamyl-meso-2,6-diaminopimeloyl-D-alanyl-D-alanine + ADP + phosphate + H(+) [RHEA:28374]
  UDP-N-acetyl-alpha-D-muramoyl-L-alanyl-gamma-D-glutamyl-L-lysine + D-alanyl-D-alanine + ATP = UDP-N-acetyl-alpha-D-muramoyl-L-alanyl-gamma-D-glutamyl-L-lysyl-D-alanyl-D-alanine + ADP + phosphate + H(+) [RHEA:16085]
Member: lipid II isoglutaminyl synthase (glutamine-hydrolyzing) (EC 6.3.5.13); glutaminase (EC 3.5.1.2). Genes: gatD (CYK16_06535, A0A2I1UE50)
  beta-D-GlcNAc-(1->4)-Mur2Ac(oyl-L-Ala-gamma-D-Glu-L-Lys-D-Ala-D-Ala)-di-trans,octa-cis-undecaprenyl diphosphate + L-glutamine + ATP + H2O = beta-D-GlcNAc-(1->4)-Mur2Ac(oyl-L-Ala-D-isoglutaminyl-L-Lys-D-Ala-D-Ala)-di-trans,octa-cis-undecaprenyl diphosphate + L-glutamate + ADP + phosphate + H(+) [RHEA:57928]
  L-glutamine + H2O = L-glutamate + NH4(+) [RHEA:15889]
Member: lipid II isoglutaminyl synthase (glutamine-hydrolyzing) (EC 6.3.5.13). Genes: murT (CYK16_06540, A0A2I1UE00)
  beta-D-GlcNAc-(1->4)-Mur2Ac(oyl-L-Ala-gamma-D-Glu-L-Lys-D-Ala-D-Ala)-di-trans,octa-cis-undecaprenyl diphosphate + L-glutamine + ATP + H2O = beta-D-GlcNAc-(1->4)-Mur2Ac(oyl-L-Ala-D-isoglutaminyl-L-Lys-D-Ala-D-Ala)-di-trans,octa-cis-undecaprenyl diphosphate + L-glutamate + ADP + phosphate + H(+) [RHEA:57928]
  beta-D-GlcNAc-(1->4)-Mur2Ac(oyl-L-Ala-gamma-D-O-P-Glu-L-Lys-D-Ala-D-Ala)-di-trans,octa-cis-undecaprenyl diphosphate + NH4(+) = beta-D-GlcNAc-(1->4)-Mur2Ac(oyl-L-Ala-D-isoglutaminyl-L-Lys-D-Ala-D-Ala)-di-trans,octa-cis-undecaprenyl diphosphate + phosphate + H(+) [RHEA:57932]
  beta-D-GlcNAc-(1->4)-Mur2Ac(oyl-L-Ala-gamma-D-Glu-L-Lys-D-Ala-D-Ala)-di-trans,octa-cis-undecaprenyl diphosphate + ATP = beta-D-GlcNAc-(1->4)-Mur2Ac(oyl-L-Ala-gamma-D-O-P-Glu-L-Lys-D-Ala-D-Ala)-di-trans,octa-cis-undecaprenyl diphosphate + ADP [RHEA:59488]
Other members. Genes: CYK16_10460 (A0A2I1UBJ2)
